Organism: Arcanobacterium buesumense. Proteins placed by automatic annotation (unreviewed entries).

Sub-pathway: CoA from (R)-pantothenate
Step 1 of 5: pantothenate kinase (EC 2.7.1.33). Genes: coaA (HC352_06930, A0A6H2EMG0)
  (R)-pantothenate + ATP = (R)-4'-phosphopantothenate + ADP + H(+) [RHEA:16373]
Step 3 of 5: phosphopantothenoylcysteine decarboxylase (EC 4.1.1.36); phosphopantothenate--cysteine ligase (CTP) (EC 6.3.2.5). Genes: coaBC (HC352_04065, A0A6H2EL81)
  N-[(R)-4-phosphopantothenoyl]-L-cysteine + H(+) = (R)-4'-phosphopantetheine + CO2 [RHEA:16793]
  (R)-4'-phosphopantothenate + L-cysteine + CTP = N-[(R)-4-phosphopantothenoyl]-L-cysteine + CMP + diphosphate + H(+) [RHEA:19397]
Step 4 of 5: pantetheine-phosphate adenylyltransferase (EC 2.7.7.3). Genes: coaD (HC352_05275, A0A6H2ELL3)
  (R)-4'-phosphopantetheine + ATP + H(+) = 3'-dephospho-CoA + diphosphate [RHEA:19801]
Step 5 of 5: dephospho-CoA kinase (EC 2.7.1.24). Genes: coaE (HC352_04280, A0A6H2ELE3)
  3'-dephospho-CoA + ATP = ADP + CoA + H(+) [RHEA:18245]

Pathway: coenzyme A biosynthesis (cofactor biosynthesis) in Arcanobacterium buesumense.
